Pathway: Methane metabolism - Legionella cherrii
KEGG pathway lcj00680
Organism: Legionella cherrii (Prokaryotes > Bacteria > other Gammaproteobacteria > Legionella)
Projected from a reference pathway through KEGG orthologs, so not all of it need apply to this organism.
Class: Metabolism > Energy metabolism

Serine biosynthesis, glycerate-3P => serine (module M00020, complete in this genome)
Step 1: 3-Phospho-D-glycerate => 3-Phosphonooxypyruvate. 3-Phospho-D-glycerate + NAD+ <=> 3-Phosphonooxypyruvate + NADH + H+ (R01513, EC 1.1.1.95). Catalysed by D-3-phosphoglycerate dehydrogenase / 2-oxoglutarate reductase: serA (NCTC11976_01508).
Step 2: 3-Phosphonooxypyruvate => O-Phospho-L-serine. O-Phospho-L-serine + 2-Oxoglutarate <=> 3-Phosphonooxypyruvate + L-Glutamate (R04173, EC 2.6.1.52). Catalysed by phosphoserine aminotransferase: serC (NCTC11976_02417).
Step 3: O-Phospho-L-serine => L-Serine. O-Phospho-L-serine + H2O <=> L-Serine + Orthophosphate (R00582, EC 3.1.3.3). Catalysed by phosphoserine phosphatase: NCTC11976_01509.

Further reactions
- Glycine => L-Serine. 5,10-Methylenetetrahydrofolate + Glycine + H2O <=> Tetrahydrofolate + L-Serine (R00945, EC 2.1.2.1). Catalysed by glycine hydroxymethyltransferase: glyA (NCTC11976_01613).
- 2-Phospho-D-glycerate <=> Phosphoenolpyruvate. 2-Phospho-D-glycerate <=> Phosphoenolpyruvate + H2O (R00658, EC 4.2.1.11). Catalysed by enolase 1/2/3: eno (NCTC11976_03061).
- Phosphoenolpyruvate => Oxaloacetate. Orthophosphate + Oxaloacetate <=> H2O + Phosphoenolpyruvate + CO2 (R00345, EC 4.1.1.31). Catalysed by phosphoenolpyruvate carboxylase: capP (NCTC11976_01245).
- Oxaloacetate => (S)-Malate. (S)-Malate + NAD+ <=> Oxaloacetate + NADH + H+ (R00342, EC 1.1.1.37). Catalysed by malate dehydrogenase: mdh_1 (NCTC11976_01289).
- Acetate <=> Acetyl phosphate. ATP + Acetate <=> ADP + Acetyl phosphate (R00315, EC 2.7.2.1). Catalysed by acetate kinase: ackA (NCTC11976_02218).
- Acetyl phosphate <=> Acetyl-CoA. Acetyl-CoA + Orthophosphate <=> CoA + Acetyl phosphate (R00230, EC 2.3.1.8). Catalysed by phosphate acetyltransferase: pta (NCTC11976_02217).
- Acetate <=> Acetyl-CoA. ATP + Acetate + CoA <=> AMP + Diphosphate + Acetyl-CoA (R00235, EC 6.2.1.1). Catalysed by acetyl-CoA synthetase: acsB (NCTC11976_00502).
- (2R)-3-Sulfolactate => 3-Sulfopyruvate. (2R)-3-Sulfolactate + NAD+ <=> 3-Sulfopyruvate + NADH + H+ (R07136, EC 1.1.1.37). Catalysed by malate dehydrogenase: mdh_1.
- Glycerone phosphate <=> D-Fructose 1,6-bisphosphate. D-Fructose 1,6-bisphosphate <=> Glycerone phosphate + D-Glyceraldehyde 3-phosphate (R01068, EC 4.1.2.13). Catalysed by fructose-bisphosphate aldolase, class I: fda (NCTC11976_03275).
- D-Fructose 6-phosphate => D-Fructose 1,6-bisphosphate. ATP + D-Fructose 6-phosphate <=> ADP + D-Fructose 1,6-bisphosphate (R00756, EC 2.7.1.11). Catalysed by ATP-dependent phosphofructokinase / diphosphate-dependent phosphofructokinase: pfp (NCTC11976_02649).
- L-Serine => 5,10-Methylenetetrahydromethanopterin. L-Serine + 5,6,7,8-Tetrahydromethanopterin <=> 5,10-Methylenetetrahydromethanopterin + Glycine + H2O (R09099, EC 2.1.2.1). Catalysed by glycine hydroxymethyltransferase: glyA.
- 2-Phospho-D-glycerate <=> 3-Phospho-D-glycerate (R01518, EC 5.4.2.11, 5.4.2.12). Catalysed by 2,3-bisphosphoglycerate-dependent phosphoglycerate mutase: gpmA (NCTC11976_00536); 2,3-bisphosphoglycerate-independent phosphoglycerate mutase: gpmI (NCTC11976_03253).
- Formate => CO2. Formate + NAD+ <=> H+ + CO2 + NADH (R00519, EC 1.17.1.9). Catalysed by formate dehydrogenase: NCTC11976_02300.
- Pyruvate => Phosphoenolpyruvate. ATP + Pyruvate + H2O <=> AMP + Phosphoenolpyruvate + Orthophosphate (R00199, EC 2.7.9.2). Catalysed by pyruvate, water dikinase: ppsA (NCTC11976_02785).
- S-(Hydroxymethyl)glutathione => S-Formylglutathione. S-(Hydroxymethyl)glutathione + NAD+ <=> S-Formylglutathione + NADH + H+ (R06983, EC 1.1.1.284). Catalysed by S-(hydroxymethyl)glutathione dehydrogenase / alcohol dehydrogenase: frmA (NCTC11976_03006).
- S-Formylglutathione => Formate. S-Formylglutathione + H2O <=> Formate + Glutathione (R00527, EC 3.1.2.12). Catalysed by S-formylglutathione hydrolase: frmC (NCTC11976_03005).

Modules complete in this genome
- Serine biosynthesis, glycerate-3P => serine (M00020)
